A KEGG organism pathway
Organism: Mediterraneibacter gnavus (Prokaryotes > Bacteria > Clostridia > Mediterraneibacter)
Projected from a reference pathway through KEGG orthologs, so not all of it need apply to this organism.

## Reaction sequence 1
(1) L-Glutamine => Carbamoyl phosphate. 2 ATP + L-Glutamine + HCO3- + H2O <=> 2 ADP + Orthophosphate + L-Glutamate + Carbamoyl phosphate (R00575, EC 6.3.5.5). Catalysed by carbamoyl-phosphate synthase large subunit: RGna_17165; carbamoyl-phosphate synthase small subunit: RGna_17160.
(2) Carbamoyl phosphate => N-Carbamoyl-L-aspartate. Carbamoyl phosphate + L-Aspartate <=> Orthophosphate + N-Carbamoyl-L-aspartate (R01397, EC 2.1.3.2). Catalysed by aspartate carbamoyltransferase catalytic subunit: RGna_02150; aspartate carbamoyltransferase regulatory subunit: RGna_02145.
(3) N-Carbamoyl-L-aspartate <=> (S)-Dihydroorotate. (S)-Dihydroorotate + H2O <=> N-Carbamoyl-L-aspartate (R01993, EC 3.5.2.3). Catalysed by dihydroorotase: RGna_07775.
(4) (S)-Dihydroorotate <=> Orotate. (S)-Dihydroorotate + NAD+ <=> Orotate + H+ + NADH (R01869, EC 1.3.1.14). Catalysed by dihydroorotate dehydrogenase electron transfer subunit: RGna_07765; dihydroorotate dehydrogenase (NAD+) catalytic subunit: RGna_07760.
(5) Orotate + 5-Phospho-alpha-D-ribose 1-diphosphate <=> Orotidine 5'-phosphate. Orotidine 5'-phosphate + Diphosphate <=> Orotate + 5-Phospho-alpha-D-ribose 1-diphosphate (R01870, EC 2.4.2.10). Catalysed by orotate phosphoribosyltransferase: RGna_07735.
(6) Orotidine 5'-phosphate => UMP. Orotidine 5'-phosphate <=> UMP + CO2 (R00965, EC 4.1.1.23). Catalysed by orotidine-5'-phosphate decarboxylase: pyrF (RGna_07770).

## Reaction sequence 2 (genes listed for only part of it)
(1) UMP <=> UDP. ATP + UMP <=> ADP + UDP (R00158, EC 2.7.4.22). Catalysed by uridylate kinase: pyrH (RGna_17105).
(2) UDP <=> UTP. Reaction R00156. No gene is listed for this step.
(3) UTP => CTP. ATP + UTP + Ammonia <=> ADP + Orthophosphate + CTP (R00571, EC 6.3.4.2). Catalysed by CTP synthase: RGna_05780. Alternatively: ATP + UTP + L-Glutamine + H2O <=> ADP + Orthophosphate + CTP + L-Glutamate (R00573, EC 6.3.4.2). Catalysed by CTP synthase: RGna_05780.
(4) CTP <=> CDP. Reaction R00570. No gene is listed for this step.

## Reaction sequence 3 (genes listed for only part of it)
(1) UDP => dUDP. dUDP + Thioredoxin disulfide + H2O <=> Thioredoxin + UDP (R02018, EC 1.17.4.1). Catalysed by ribonucleoside-diphosphate reductase alpha chain: RGna_08020; ribonucleoside-diphosphate reductase beta chain: RGna_08025.
(2) dUDP <=> dUTP. Reaction R02331. No gene is listed for this step.
(3) dUTP => dUMP. dUTP + H2O <=> dUMP + Diphosphate (R02100, EC 3.6.1.23). Catalysed by dUTP diphosphatase: RGna_01275, RGna_02740.
(4) dUMP => dTMP. dUMP + 5,10-Methylenetetrahydrofolate <=> Dihydrofolate + dTMP (R02101, EC 2.1.1.45). Catalysed by thymidylate synthase: thyA (RGna_05860).
(5) dTMP => dTDP. Reaction R02094. No gene is listed for this step.
(6) dTDP <=> dTTP. Reaction R02093. No gene is listed for this step.

## Further reactions
5,6-Dihydrouracil <=> 3-Ureidopropionate. 5,6-Dihydrouracil + H2O <=> 3-Ureidopropionate (R02269, EC 3.5.2.2). Catalysed by dihydropyrimidinase: hydA (RGna_11000).
(R)-5,6-Dihydrothymine <=> (R)-3-Ureidoisobutyrate. (R)-5,6-Dihydrothymine + H2O <=> (R)-3-Ureidoisobutyrate (R03055, EC 3.5.2.2). Catalysed by dihydropyrimidinase: hydA.
Uracil => UMP. UMP + Diphosphate <=> Uracil + 5-Phospho-alpha-D-ribose 1-diphosphate (R00966, EC 2.4.2.9). Catalysed by uracil phosphoribosyltransferase: RGna_11195.
Uridine => UMP. ATP + Uridine <=> ADP + UMP (R00964, EC 2.7.1.48). Catalysed by uridine kinase: RGna_01365, RGna_16110.
Uridine => UMP. UTP + Uridine <=> UDP + UMP (R00967). Catalysed by uridine kinase: RGna_01365, RGna_16110.
Uridine => UMP. GTP + Uridine <=> GDP + UMP (R00968, EC 2.7.1.48). Catalysed by uridine kinase: RGna_01365, RGna_16110.
Uridine => UMP. ITP + Uridine <=> IDP + UMP (R00970). Catalysed by uridine kinase: RGna_01365, RGna_16110.
Uridine <=> Uracil. Uridine + Orthophosphate <=> Uracil + alpha-D-Ribose 1-phosphate (R01876, EC 2.4.2.2). Catalysed by pyrimidine-nucleoside phosphorylase: RGna_07675.
Uridine => UMP. dGTP + Uridine <=> dGDP + UMP (R01880). Catalysed by uridine kinase: RGna_01365, RGna_16110.
Uridine => UMP. dTTP + Uridine <=> dTDP + UMP (R02097). Catalysed by uridine kinase: RGna_01365, RGna_16110.
Uridine => UMP. dCTP + Uridine <=> dCDP + UMP (R02327). Catalysed by uridine kinase: RGna_01365, RGna_16110.
Uridine => UMP. dUTP + Uridine <=> dUDP + UMP (R02332). Catalysed by uridine kinase: RGna_01365, RGna_16110.
Deoxyuridine => dUMP. ATP + Deoxyuridine <=> ADP + dUMP (R02099, EC 2.7.1.21). Catalysed by thymidine kinase: RGna_02765.
Deoxyuridine <=> Uracil. Deoxyuridine + Orthophosphate <=> Uracil + 2-Deoxy-D-ribose 1-phosphate (R02484, EC 2.4.2.2). Catalysed by pyrimidine-nucleoside phosphorylase: RGna_07675.
Thymidine => dTMP. ATP + Thymidine <=> ADP + dTMP (R01567, EC 2.7.1.21). Catalysed by thymidine kinase: RGna_02765.
Thymidine <=> Thymine + 2-Deoxy-D-ribose 1-phosphate. Thymidine + Orthophosphate <=> Thymine + 2-Deoxy-D-ribose 1-phosphate (R01570, EC 2.4.2.2). Catalysed by pyrimidine-nucleoside phosphorylase: RGna_07675.
dTTP => dTMP. dTTP + H2O <=> dTMP + Diphosphate (R11323, EC 3.6.1.-). Catalysed by nucleoside triphosphate pyrophosphatase: RGna_12150.
UTP => UMP. UTP + H2O <=> UMP + Diphosphate (R00662, EC 3.6.1.-). Catalysed by nucleoside triphosphate pyrophosphatase: RGna_12150.
UTP => dUTP. UTP + Formate <=> dUTP + CO2 + H2O (R11635, EC 1.1.98.6). Catalysed by ribonucleoside-triphosphate reductase (formate): nrdD (RGna_01265), nrdD (RGna_02720), RGna_12620.
CTP => CMP. CTP + H2O <=> CMP + Diphosphate (R00515, EC 3.6.1.-). Catalysed by nucleoside triphosphate pyrophosphatase: RGna_12150.
Cytosine <=> Cytidine. Cytidine + Orthophosphate <=> Cytosine + alpha-D-Ribose 1-phosphate (R02296, EC 2.4.2.2). Catalysed by pyrimidine-nucleoside phosphorylase: RGna_07675.
Cytidine => CMP. ATP + Cytidine <=> ADP + CMP (R00513, EC 2.7.1.48). Catalysed by uridine kinase: RGna_01365, RGna_16110.
Cytidine => CMP. UTP + Cytidine <=> UDP + CMP (R00516). Catalysed by uridine kinase: RGna_01365, RGna_16110.
CMP <=> CDP. ATP + CMP <=> ADP + CDP (R00512, EC 2.7.4.25). Catalysed by CMP/dCMP kinase: RGna_03790.
CDP => dCDP. dCDP + Thioredoxin disulfide + H2O <=> Thioredoxin + CDP (R02024, EC 1.17.4.1). Catalysed by ribonucleoside-diphosphate reductase alpha chain: RGna_08020; ribonucleoside-diphosphate reductase beta chain: RGna_08025.
dCMP => dUMP. dCMP + H2O <=> dUMP + Ammonia (R01663, EC 3.5.4.12). Catalysed by dCMP deaminase: RGna_11190.
dCMP <=> dCDP. ATP + dCMP <=> ADP + dCDP (R01665, EC 2.7.4.25). Catalysed by CMP/dCMP kinase: RGna_03790.
Deoxycytidine => Deoxyuridine. Deoxycytidine + H2O <=> Deoxyuridine + Ammonia (R02485, EC 3.5.4.5). Catalysed by cytidine deaminase: RGna_07650.
Cytidine => CMP. GTP + Cytidine <=> GDP + CMP (R00517, EC 2.7.1.48). Catalysed by uridine kinase: RGna_01365, RGna_16110.
Cytidine => CMP. dATP + Cytidine <=> dADP + CMP (R01548). Catalysed by uridine kinase: RGna_01365, RGna_16110.
Cytidine => Uridine. Cytidine + H2O <=> Uridine + Ammonia (R01878, EC 3.5.4.5). Catalysed by cytidine deaminase: RGna_07650.
Cytidine => CMP. dGTP + Cytidine <=> dGDP + CMP (R02091). Catalysed by uridine kinase: RGna_01365, RGna_16110.
Cytidine => CMP. dCTP + Cytidine <=> dCDP + CMP (R02371). Catalysed by uridine kinase: RGna_01365, RGna_16110.
Cytidine => CMP. dUTP + Cytidine <=> dUDP + CMP (R02372). Catalysed by uridine kinase: RGna_01365, RGna_16110.
CTP => dCTP. CTP + Formate <=> dCTP + CO2 + H2O (R11636, EC 1.1.98.6). Catalysed by ribonucleoside-triphosphate reductase (formate): nrdD, RGna_12620.

The pathway described above: Pyrimidine metabolism - Mediterraneibacter gnavus
KEGG pathway rgn00240
Class: Metabolism > Nucleotide metabolism

## Modules complete in this genome
De novo pyrimidine biosynthesis, glutamine (+ PRPP) => UMP (M00051)
